Fatty acid degradation in Theileria parva strain Muguga
Subsystem of Path2Models BMID000000140504, a genome-scale metabolic model of Theileria parva strain Muguga. It holds 1 reaction and 3 genes.
The model assigns no subsystems; reactions are grouped by the KEGG pathway of their KEGG reaction, so a group may be only a fragment of its pathway. Arrows are two-way because the pipeline did not curate directions.

reaction | equation | compartment | EC | gene rule | PMID
Palmitate:CoA ligase (AMP-forming) | diphosphate(3-) + AMP + palmitoyl-CoA ⇌ palmitate + CoA + ATP | intracellular | 6.2.1.12, 6.2.1.3 | LACS7 [TP01_0119] or ACSL5 [TP01_0520] or LACS5 [TP02_0107] | -

Genes: LACS7, ACSL5, LACS5